Cofactor and Prosthetic Group Biosynthesis in Sphingobacterium deserti ACCC 05744
Subsystem of EMBL GEMs Sphingobacterium deserti ACCC 05744, a genome-scale metabolic model of Sphingobacterium deserti ACCC 05744. It holds 120 reactions and 109 genes.
The model file names no subsystems; reactions are grouped by the subsystem or pathway that their identifiers have in BiGG, VMH, KEGG or MetaCyc, so a group may be only a fragment of its pathway.

reaction | equation | compartment | EC | gene rule | PMID
ADCS: 4-amino-4-deoxychorismate synthase | Chorismate + L-Glutamine -> 4-amino-4-deoxychorismate + L-Glutamate | cytosol | 2.6.1.85 | WP_037498743.1 and WP_037503467.1 | -
ADCL: 4-aminobenzoate synthase | 4-amino-4-deoxychorismate -> 4-Aminobenzoate + H+ + Pyruvate | cytosol | 4.1.3.38 | WP_037495209.1 or WP_037501772.1 | -
DHPS2: Dihydropteroate synthase | 4-Aminobenzoate + 6-hydroxymethyl-dihydropterin pyrophosphate -> Dihydropteroate + Diphosphate | cytosol | 2.5.1.15 | WP_037495987.1 | -
DHFS: Dihydrofolate synthase | ATP + Dihydropteroate + L-Glutamate -> ADP + 7,8-Dihydrofolate + H+ + Phosphate | cytosol | 6.3.2.17 | WP_037495987.1 or WP_037499437.1 | -
DHFR: Dihydrofolate reductase | 7,8-Dihydrofolate + H+ + NADPH <-> NADP+ + 5,6,7,8-Tetrahydrofolate | cytosol | 1.5.1.3 | WP_037495204.1 | -
DXPS: 1-deoxy-D-xylulose 5-phosphate synthase | Glyceraldehyde 3-phosphate + H+ + Pyruvate -> CO2 + 1-deoxy-D-xylulose 5-phosphate | cytosol | 2.2.1.7 | WP_037497388.1 | -
DXPRIi: 1-deoxy-D-xylulose reductoisomerase | 1-deoxy-D-xylulose 5-phosphate + H+ + NADPH -> 2-C-methyl-D-erythritol 4-phosphate + NADP+ | cytosol | 1.1.1.267 | WP_037494961.1 | -
MEPCT: 2-C-methyl-D-erythritol 4-phosphate cytidylyltransferase | 2-C-methyl-D-erythritol 4-phosphate + CTP + H+ -> 4-(cytidine 5'-diphospho)-2-C-methyl-D-erythritol + Diphosphate | cytosol | 2.7.7.60 | WP_037500704.1 | -
CDPMEK: 4-(cytidine 5'-diphospho)-2-C-methyl-D-erythritol kinase | 4-(cytidine 5'-diphospho)-2-C-methyl-D-erythritol + ATP -> 2-phospho-4-(cytidine 5'-diphospho)-2-C-methyl-D-erythritol + ADP + H+ | cytosol | 2.7.1.148 | WP_037501633.1 | -
MECDPS: 2-C-methyl-D-erythritol 2,4-cyclodiphosphate synthase | 2-phospho-4-(cytidine 5'-diphospho)-2-C-methyl-D-erythritol -> 2-C-methyl-D-erythritol 2,4-cyclodiphosphate + CMP | cytosol | 4.6.1.12 | WP_037495470.1 | -
PDX5PS: Pyridoxine 5'-phosphate synthase | 1-deoxy-D-xylulose 5-phosphate + NAD+ + O-Phospho-4-hydroxy-L-threonine -> CO2 + H+ + 2 H2O + NADH + Pyridoxine 5'-phosphate + Phosphate | cytosol | - | WP_037496583.1 or WP_037499222.1 or (WP_037496583.1 and WP_037498016.1) or (WP_037498016.1 and WP_037499222.1) | -
PDX5POi: Pyridoxine 5'-phosphate oxidase | O2 + Pyridoxine 5'-phosphate -> Hydrogen peroxide + Pyridoxal 5'-phosphate | cytosol | 1.4.3.5 | WP_037500865.1 or WP_037500907.1 | -
ALATA_D2: D-alanine transaminase | D-Alanine + Pyridoxal 5'-phosphate -> Pyridoxamine 5'-phosphate + Pyruvate | cytosol | - | WP_037495777.1 | -
HYPOE: Hypothetical enyme | H2O + Pyridoxamine 5'-phosphate -> Phosphate + Pyridoxamine | cytosol | 3.1.3.74 | - | -
PYAM5PO: Pyridoxamine 5'-phosphate oxidase | H2O + O2 + Pyridoxamine 5'-phosphate -> Hydrogen peroxide + Ammonium + Pyridoxal 5'-phosphate | cytosol | 1.4.3.5 | WP_037500865.1 or WP_037500907.1 | -
ALATA_L2: Alanine transaminase | L-Alanine + Pyridoxal 5'-phosphate -> Pyridoxamine 5'-phosphate + Pyruvate | cytosol | - | WP_037495777.1 | -
PYDXPP: Pyridoxal 5-phosphate phosphatase | H2O + Pyridoxal 5'-phosphate -> Phosphate + Pyridoxal | cytosol | 3.1.3.74 | WP_037495017.1 | -
PYDXK: Pyridoxal kinase | ATP + Pyridoxal -> ADP + H+ + Pyridoxal 5'-phosphate | cytosol | 2.7.1.35 | - | -
THZPSN3: Thiazole phosphate synthesis | ATP + Dehydroglycine + 1-deoxy-D-xylulose 5-phosphate + H+ + IscS with bound sulfur + NADPH -> 4-Methyl-5-(2-phosphoethyl)-thiazole + AMP + CO2 + 2 H2O + IscS sulfur acceptor protein + NADP+ + Diphosphate | cytosol | - | - | -
TMPPP: Thiamine-phosphate diphosphorylase | 2-Methyl-4-amino-5-hydroxymethylpyrimidine diphosphate + 4-Methyl-5-(2-phosphoethyl)-thiazole + H+ -> Diphosphate + Thiamin monophosphate | cytosol | 2.5.1.3 | WP_037501418.1 or WP_037501528.1 | -
TMPK: Thiamine-phosphate kinase | ATP + Thiamin monophosphate -> ADP + Thiamine diphosphate | cytosol | 2.7.4.16 | WP_037497374.1 | -
THMDP: Acidphosphatase | 2 H2O + Thiamine diphosphate -> H+ + 2 Phosphate + Thiamin | cytosol | 3.1.3.2 | WP_037498108.1 | -
ICYSDS: ISC Cysteine desulfuration | L-Cysteine + IscS sulfur acceptor protein -> L-Alanine + IscS with bound sulfur | cytosol | - | WP_037495158.1 or WP_037501072.1 | -
GLUCYS: Gamma-glutamylcysteine synthetase | ATP + L-Cysteine + L-Glutamate -> ADP + Gamma-L-Glutamyl-L-cysteine + H+ + Phosphate | cytosol | 6.3.2.2 | - | -
GTHS: Glutathione synthetase | ATP + Gamma-L-Glutamyl-L-cysteine + Glycine -> ADP + Reduced glutathione + H+ + Phosphate | cytosol | 6.3.2.3 | WP_037500976.1 | -
GLUTRS: Glutamyl-tRNA synthetase | ATP + L-Glutamate + TRNA (Glu) -> AMP + L-Glutamyl-tRNA(Glu) + Diphosphate | cytosol | 6.1.1.24 | WP_037496986.1 | -
GLUTRR: Glutamyl-tRNA reductase | L-Glutamyl-tRNA(Glu) + H+ + NADPH -> L-Glutamate 1-semialdehyde + NADP+ + TRNA (Glu) | cytosol | 1.2.1.70 | WP_037499116.1 | -
G1SAT: Glutamate-1-semialdehyde aminotransferase | L-Glutamate 1-semialdehyde <-> 5-Amino-4-oxopentanoate | cytosol | 5.4.3.8 | WP_037499108.1 | -
PPBNGS: Porphobilinogen synthase | 2 5-Amino-4-oxopentanoate -> H+ + 2 H2O + Porphobilinogen | cytosol | 4.2.1.24 | WP_037499111.1 | -
HMBS: Hydroxymethylbilane synthase | H2O + 4 Porphobilinogen -> Hydroxymethylbilane + 4 Ammonium | cytosol | 4.3.1.8 | WP_037499113.1 | -
UPP3S: Uroporphyrinogen-III synthase | Hydroxymethylbilane -> H2O + Uroporphyrinogen III | cytosol | 4.2.1.75 | WP_037498738.1 or WP_037502593.1 | -
UPP3MT: Uroporphyrinogen methyltransferase | 2 S-Adenosyl-L-methionine + Uroporphyrinogen III -> 2 S-Adenosyl-L-homocysteine + Dihydrosirohydrochlorin + H+ | cytosol | 2.1.1.107 | WP_037502593.1 or WP_052072100.1 | -
SHCHD2: Sirohydrochlorin dehydrogenase (NAD) | Dihydrosirohydrochlorin + NAD+ -> H+ + NADH + Sirohydrochlorin | cytosol | 1.3.1.76 | WP_037502593.1 or WP_052072100.1 or WP_052072522.1 | -
SHCHF: Sirohydrochlorin ferrochelatase | Fe2+ + Sirohydrochlorin -> 3 H+ + Siroheme | cytosol | 4.99.1.4 | WP_037502593.1 or WP_052072100.1 or WP_052072522.1 | -
UPPDC1: Uroporphyrinogen decarboxylase (uroporphyrinogen III) | 4 H+ + Uroporphyrinogen III -> 4 CO2 + Coproporphyrinogen III | cytosol | 4.1.1.37 | WP_037495331.1 | -
CPPPGO: Coproporphyrinogen oxidase (O2 required) | Coproporphyrinogen III + 2 H+ + O2 -> 2 CO2 + 2 H2O + Protoporphyrinogen IX | cytosol | 1.3.3.3 | WP_037503483.1 or WP_071790478.1 | -
PPPGO: Protoporphyrinogen oxidase (aerobic) | 1.5 O2 + Protoporphyrinogen IX -> 3 H2O + Protoporphyrin | cytosol | 1.3.3.4 | WP_037495328.1 or WP_037500647.1 | -
FCLT: Ferrochelatase | Fe2+ + Protoporphyrin -> 2 H+ + Protoheme | cytosol | 4.99.1.1 | WP_037498379.1 | -
CPPPGO2: Oxygen Independent coproporphyrinogen-III oxidase | 2 S-Adenosyl-L-methionine + Coproporphyrinogen III -> 2 CO2 + 2 5'-Deoxyadenosine + 2 L-Methionine + Protoporphyrinogen IX | cytosol | 1.3.99.22 | WP_037494895.1 | -
5DOAN: 5'-deoxyadenosine nuclosidase | 5'-Deoxyadenosine + H2O -> 5'-deoxyribose + Adenine | cytosol | - | - | -
OHPBAT: O-Phospho-4-hydroxy-L-threonine:2-oxoglutarate aminotransferase | L-Glutamate + 2-Oxo-3-hydroxy-4-phosphobutanoate <-> 2-Oxoglutarate + O-Phospho-4-hydroxy-L-threonine | cytosol | 2.6.1.52 | WP_037502728.1 | -
4HTHRS: 4-Hydroxy-L-threonine synthase | H2O + O-Phospho-4-hydroxy-L-threonine -> 4-Hydroxy-L-threonine + Phosphate | cytosol | 4.2.3.1 | WP_037499485.1 | -
4HTHRK: 4-Hydroxy-L-threonine kinase | 4-Hydroxy-L-threonine + ATP -> ADP + H+ + O-Phospho-4-hydroxy-L-threonine | cytosol | 2.7.1 | WP_052072356.1 | -
AMPMS: 4-amino-2-methyl-5-phosphomethylpyrimidine synthetase | 5-amino-1-(5-phospho-D-ribosyl)imidazole + H2O -> 4-Amino-2-methyl-5-phosphomethylpyrimidine + 2 Formate + 4 H+ | cytosol | - | WP_037501554.1 | -
PMPK: Phosphomethylpyrimidine kinase | 4-Amino-2-methyl-5-phosphomethylpyrimidine + ATP -> 2-Methyl-4-amino-5-hydroxymethylpyrimidine diphosphate + ADP | cytosol | 2.7.4.7 | WP_037501418.1 | -
AMPMS2: 4-amino-2-methyl-5-phosphomethylpyrimidine synthetase | 5-amino-1-(5-phospho-D-ribosyl)imidazole + H2O + NAD+ -> 4-Amino-2-methyl-5-phosphomethylpyrimidine + 2 Formate + 3 H+ + NADH | cytosol | - | WP_037501554.1 | -
ASP1DC: Aspartate 1-decarboxylase | L-Aspartate + H+ -> Beta-Alanine + CO2 | cytosol | 4.1.1.15 | WP_037496226.1 or WP_037499753.1 | -
PANTS: Pantothenate synthase | Beta-Alanine + ATP + (R)-Pantoate -> AMP + H+ + (R)-Pantothenate + Diphosphate | cytosol | 6.3.2.1 | WP_037496224.1 | -
PNTK: Pantothenate kinase | ATP + (R)-Pantothenate -> D-4'-Phosphopantothenate + ADP + H+ | cytosol | 2.7.1.33 | WP_037494684.1 or WP_037502635.1 | -
PPNCL2: Phosphopantothenate-cysteine ligase | D-4'-Phosphopantothenate + CTP + L-Cysteine -> N-((R)-4-Phosphopantothenoyl)-L-cysteine + CMP + H+ + Diphosphate | cytosol | 6.3.2.5 | WP_037497779.1 | -
PPCDC: Phosphopantothenoylcysteine decarboxylase | N-((R)-4-Phosphopantothenoyl)-L-cysteine + H+ -> CO2 + Pantetheine 4'-phosphate | cytosol | 4.1.1.36 | WP_037497779.1 | -
PTPATi: Pantetheine-phosphate adenylyltransferase | ATP + H+ + Pantetheine 4'-phosphate -> Dephospho-CoA + Diphosphate | cytosol | 2.7.7.3 | WP_037502360.1 | -
DPCOAK: Dephospho-CoA kinase | ATP + Dephospho-CoA -> ADP + CoA + H+ | cytosol | 2.7.1.24 | WP_037494988.1 | -
ASPO3: L-aspartate oxidase | L-Aspartate + Ubiquinone-8 -> H+ + Iminoaspartate + Ubiquinol-8 | cytosol | - | WP_037497369.1 | -
QULNS: Quinolinate synthase | Dihydroxyacetone phosphate + Iminoaspartate -> 2 H2O + Phosphate + Quinolinate | cytosol | 2.5.1.72 | WP_037497371.1 | -
NNDPR: Nicotinate-nucleotide diphosphorylase (carboxylating) | 2 H+ + 5-Phospho-alpha-D-ribose 1-diphosphate + Quinolinate -> CO2 + Nicotinate D-ribonucleotide + Diphosphate | cytosol | 2.4.2.19 | WP_037500202.1 | -
ASPO4: L-aspartate oxidase | L-Aspartate + Menaquinone 8 -> H+ + Iminoaspartate + Menaquinol 8 | cytosol | - | WP_037497369.1 | -
ASPO5: L-aspartate oxidase | L-Aspartate + Fumarate -> H+ + Iminoaspartate + Succinate | cytosol | 1.5.99 | WP_037497369.1 | -
ASPO6: L-aspartate oxidase | L-Aspartate + O2 -> H+ + Hydrogen peroxide + Iminoaspartate | cytosol | 1.4.3.16 | WP_037497369.1 | -
BTS2: Biotin synthase (ala-L producing) | L-Cysteine + Dethiobiotin -> L-Alanine + Biotin + 2 H+ | cytosol | - | WP_037494762.1 | -
BTS3r: Biotin synthase | Dethiobiotin + 2 Sulfur <-> Biotin + Hydrogen sulfide | cytosol | 2.8.1.6 | - | -
BTS4: Biotin synthase | S-Adenosyl-L-methionine + Dethiobiotin + Sulfur -> Biotin + 5'-Deoxyadenosine + H+ + L-Methionine | cytosol | 2.8.1.6 | WP_037494762.1 | -
CHRPL: Chorismate pyruvate lyase | Chorismate -> 4-Hydroxybenzoate + Pyruvate | cytosol | 4.1.3.40 | WP_037498774.1 | -
HBZOPT: Hydroxybenzoate octaprenyltransferase | 4-Hydroxybenzoate + All-trans-Octaprenyl diphosphate -> 3-Octaprenyl-4-hydroxybenzoate + Diphosphate | cytosol | 2.5.1.39 | - | -
OPHBDC: Octaprenyl-hydroxybenzoate decarboxylase | 3-Octaprenyl-4-hydroxybenzoate + H+ -> 2-Octaprenylphenol + CO2 | cytosol | 4.1.1.98 | WP_037500133.1 | -
OPHHX: 2-Octaprenylphenol hydroxylase | 2-Octaprenylphenol + 0.5 O2 -> 2-Octaprenyl-6-hydroxyphenol | cytosol | - | WP_037501273.1 | -
DB4PS: 3,4-Dihydroxy-2-butanone-4-phosphate synthase | D-Ribulose 5-phosphate -> 3,4-dihydroxy-2-butanone 4-phosphate + Formate + H+ | cytosol | 4.1.99.12 | WP_037495316.1 | -
RBFSa: Riboflavin synthase | 4-(1-D-Ribitylamino)-5-aminouracil + 3,4-dihydroxy-2-butanone 4-phosphate -> 6,7-Dimethyl-8-(1-D-ribityl)lumazine + 2 H2O + Phosphate | cytosol | 2.5.1.78 | WP_037498544.1 or WP_037500761.1 or (WP_037498544.1 and WP_037500761.1) | -
RBFSb: Riboflavin synthase | 2 6,7-Dimethyl-8-(1-D-ribityl)lumazine -> 4-(1-D-Ribitylamino)-5-aminouracil + Riboflavin | cytosol | 2.5.1.9 | WP_037498544.1 or WP_037500761.1 or (WP_037498544.1 and WP_037500761.1) | -
FLVRx: Flavin reductase (NAD) | H+ + NADH + Riboflavin -> NAD+ + Reduced riboflavin | cytosol | 1.5.1.41 | WP_037494448.1 | -
RBFK: Riboflavin kinase | ATP + Riboflavin -> ADP + FMN + H+ | cytosol | 2.7.1.26 | WP_037502686.1 | -
FMNAT: FMN adenylyltransferase | ATP + FMN + H+ -> FAD + Diphosphate | cytosol | 2.7.7.2 | WP_037502686.1 | -
FMNRx: FMN reductase | FMN + H+ + NADH -> Reduced FMN + NAD+ | cytosol | 1.5.1.42 | WP_037500982.1 | -
FMNRx2: FMN reductase | FMN + H+ + NADPH -> Reduced FMN + NADP+ | cytosol | 1.5.1.39 | WP_037500982.1 | -
DMPPS: 1-hydroxy-2-methyl-2-(E)-butenyl 4-diphosphate reductase (dmpp) | H+ + 1-hydroxy-2-methyl-2-(E)-butenyl 4-diphosphate + NADH -> Dimethylallyl diphosphate + H2O + NAD+ | cytosol | 1.17.1.2 | WP_037495213.1 or WP_037498375.1 | -
DMATT: Dimethylallyltranstransferase | Dimethylallyl diphosphate + Isopentenyl diphosphate -> Geranyl diphosphate + Diphosphate | cytosol | 2.5.1.1 | WP_037496149.1 or WP_037499260.1 | -
GRTT: Geranyltranstransferase | Geranyl diphosphate + Isopentenyl diphosphate -> Farnesyl diphosphate + Diphosphate | cytosol | 2.5.1.10 | WP_037496149.1 or WP_037499260.1 | -
OCTDPS: Octaprenyl pyrophosphate synthase | Farnesyl diphosphate + 5 Isopentenyl diphosphate -> All-trans-Octaprenyl diphosphate + 5 Diphosphate | cytosol | 2.5.1.90 | WP_037496149.1 | -
DHNAOT4: 1,4-dihydroxy-2-naphthoate octaprenyltransferase | 1,4-Dihydroxy-2-naphthoate + H+ + All-trans-Octaprenyl diphosphate -> 2-Demethylmenaquinol 8 + CO2 + Diphosphate | cytosol | 2.5.1.74 | WP_037500681.1 and WP_037502699.1 | -
AMMQLT8: S-adenosylmethione:2-demthylmenaquinole methyltransferase (menaquinone 8) | 2-Demethylmenaquinol 8 + S-Adenosyl-L-methionine -> S-Adenosyl-L-homocysteine + H+ + Menaquinol 8 | cytosol | 2.1.1.163 | WP_037494735.1 | -
UDCPDPS: Undecaprenyl diphosphate synthase | Farnesyl diphosphate + 8 Isopentenyl diphosphate -> 8 Diphosphate + Undecaprenyl diphosphate | cytosol | 2.5.1, 2.5.1.31, 2.5.1. | WP_037494753.1 | -
IPDDI: Isopentenyl-diphosphate D-isomerase | Isopentenyl diphosphate <-> Dimethylallyl diphosphate | cytosol | 5.3.3.2 | WP_037494519.1 | -
E4PD: Erythrose 4-phosphate dehydrogenase | D-Erythrose 4-phosphate + H2O + NAD+ <-> 4-Phospho-D-erythronate + 2 H+ + NADH | cytosol | 1.2.1.72 | WP_037501795.1 or WP_037501864.1 | -
PERD: Erythronate 4-phosphate (4per) dehydrogenase | 4-Phospho-D-erythronate + NAD+ <-> H+ + NADH + 2-Oxo-3-hydroxy-4-phosphobutanoate | cytosol | 1.1.1.290 | WP_037499214.1 | -
FADRx: FAD reductase | FAD + H+ + NADH -> FADH2 + NAD+ | cytosol | 1.5.1.45 | WP_037501531.1 | -
GDPDPK: GDP diphosphokinase | ATP + GDP -> AMP + H+ + Guanosine 3',5'-bis(diphosphate) | cytosol | 2.7.6.5 | WP_037503461.1 | -
PPGPPDP: Guanosine-3',5'-bis(diphosphate) 3'-diphosphatase | H2O + Guanosine 3',5'-bis(diphosphate) -> GDP + Diphosphate | cytosol | 3.1.7.2 | WP_037500734.1 | -
GTHRDHpp: Glutathione hydralase (periplasmic) | Reduced glutathione + H2O -> Cys-Gly + L-Glutamate | periplasm | 3.4.19, 3.4.19.13 | WP_037498708.1 | -
GTPCI: GTP cyclohydrolase I | GTP + H2O -> 2-Amino-4-hydroxy-6-(erythro-1,2,3-trihydroxypropyl)dihydropteridine triphosphate + Formate + H+ | cytosol | 3.5.4.16 | WP_037497322.1 | -
DNTPPA: Dihydroneopterin triphosphate pyrophosphatase | 2-Amino-4-hydroxy-6-(erythro-1,2,3-trihydroxypropyl)dihydropteridine triphosphate + H2O -> Dihydroneopterin monophosphate + H+ + Diphosphate | cytosol | 3.6.1.67 | WP_037494625.1 or WP_037494893.1 or WP_037495552.1 or WP_037500283.1 | -
DNMPPA: Dihydroneopterin monophosphate dephosphorylase | Dihydroneopterin monophosphate + H2O -> Dihydroneopterin + Phosphate | cytosol | 3.6.1.- | WP_037494893.1 or WP_037495552.1 | -
DHNPA2r: Dihydroneopterin aldolase reversible | Dihydroneopterin <-> 6-hydroxymethyl dihydropterin + Glycolaldehyde | cytosol | 4.1.2.25 | WP_037500032.1 | -
HPPK2: 6-hydroxymethyl-dihydropterin pyrophosphokinase | 6-hydroxymethyl dihydropterin + ATP -> 6-hydroxymethyl-dihydropterin pyrophosphate + AMP + H+ | cytosol | 2.7.6.3 | WP_037494824.1 | -
GTPCII2: GTP cyclohydrolase II (25drapp) | GTP + 3 H2O -> 2,5-Diamino-6-(ribosylamino)-4-(3H)-pyrimidinone 5'-phosphate + Formate + 2 H+ + Diphosphate | cytosol | 3.5.4.25 | WP_037495316.1 | -
DHPPDA2: Diaminohydroxyphosphoribosylaminopryrimidine deaminase (25drapp) | 2,5-Diamino-6-(ribosylamino)-4-(3H)-pyrimidinone 5'-phosphate + H+ + H2O -> 5-Amino-6-(5'-phosphoribosylamino)uracil + Ammonium | cytosol | 3.5.4.26 | WP_037500656.1 | -
APRAUR: 5-amino-6-(5-phosphoribosylamino)uracil reductase | 5-Amino-6-(5'-phosphoribosylamino)uracil + H+ + NADPH -> 5-Amino-6-(5'-phosphoribitylamino)uracil + NADP+ | cytosol | 1.1.1.193 | WP_037500656.1 or (WP_037498544.1 and WP_037500761.1) | -
PMDPHT: Pyrimidine phosphatase | 5-Amino-6-(5'-phosphoribitylamino)uracil + H2O -> 4-(1-D-Ribitylamino)-5-aminouracil + Phosphate | cytosol | 3.1.3.- | WP_037498544.1 and WP_037500761.1 | -
GTPDPK: GTP diphosphokinase | ATP + GTP -> AMP + Guanosine 3'-diphosphate 5'-triphosphate + H+ | cytosol | 2.7.6.5 | WP_037503461.1 | -
GDPTPDP: Guanosine 3'-diphosphate 5'-triphosphate 3'-diphosphatase | Guanosine 3'-diphosphate 5'-triphosphate + H2O -> GTP + Diphosphate | cytosol | 3.1.7.2 | WP_037500734.1 | -
HETZK: Hydroxyethylthiazole kinase | 4-Methyl-5-(2-hydroxyethyl)-thiazole + ATP -> 4-Methyl-5-(2-phosphoethyl)-thiazole + ADP + H+ | cytosol | 2.7.1.50 | WP_037501531.1 | -
HMPK1: Hydroxymethylpyrimidine kinase (ATP) | 4-Amino-5-hydroxymethyl-2-methylpyrimidine + ATP -> 4-Amino-2-methyl-5-phosphomethylpyrimidine + ADP + H+ | cytosol | 2.7.1.49 | WP_037501418.1 | -
IPDPS: 1-hydroxy-2-methyl-2-(E)-butenyl 4-diphosphate reductase (ipdp) | H+ + 1-hydroxy-2-methyl-2-(E)-butenyl 4-diphosphate + NADH -> H2O + Isopentenyl diphosphate + NAD+ | cytosol | 1.17.1.2 | WP_037495213.1 or WP_037498375.1 | -
LIPOCT: Lipoyl(octanoyl) transferase | H+ + Octanoyl-ACP (n-C8:0ACP) -> Acyl carrier protein + Octanoate (protein bound) | cytosol | - | WP_037497906.1 | -
LIPOS: Lipoate synthase | [4Fe-4S] iron-sulfur cluster + 2 S-Adenosyl-L-methionine + H+ + NAD+ + Octanoate (protein bound) -> [2Fe-2S] iron-sulfur cluster + 2 5'-Deoxyadenosine + 2 Fe2+ + Lipoate (protein bound) + 2 L-Methionine + NADH | cytosol | - | WP_037495511.1 | -
BTS5: Biotin synthase | [2Fe-2S] iron-sulfur cluster + S-Adenosyl-L-methionine + Dethiobiotin -> [2Fe-1S] desulfurated iron-sulfur cluster + Biotin + 5'-Deoxyadenosine + H+ + L-Methionine | cytosol | - | WP_037494762.1 | -
S2FE2SR: SUF [2Fe-2S] regeneration | [2Fe-1S] desulfurated iron-sulfur cluster + ATP + H2O + SufBCD scaffold complex + SufSE with bound sulfur -> ADP + 5 H+ + Phosphate + SufBCD with bound [2Fe-2S] cluster + SufSE sulfur acceptor complex | cytosol | - | WP_037497137.1 and WP_037497139.1 and WP_037497141.1 and WP_037500224.1 and WP_037500227.1 | -
S2FE2SS2: SUF [2Fe-2S] Synthesis II | ATP + FADH2 + 2 Fe2+ + H2O + SufBCD with bound [2Fe-2S] cluster + 2 SufSE with bound sulfur -> ADP + FAD + 7 H+ + Phosphate + SufBCD with two bound [2Fe-2S] clusters + 2 SufSE sulfur acceptor complex | cytosol | - | - | -
S4FE4SR: SUF [4Fe-4S] Reduction | FADH2 + 2 H+ + SufBCD with two bound [2Fe-2S] clusters -> FAD + SufBCD with bound [4Fe-4S] cluster | cytosol | - | WP_037497137.1 and WP_037497139.1 and WP_037497141.1 | -
S4FE4ST: SUF [4Fe-4S] Transfer | 4 H+ + SufBCD with bound [4Fe-4S] cluster -> [4Fe-4S] iron-sulfur cluster + SufBCD scaffold complex | cytosol | - | - | -
SCYSDS: SUF Cysteine desulfuration | L-Cysteine + SufSE sulfur acceptor complex -> L-Alanine + SufSE with bound sulfur | cytosol | - | WP_037500224.1 and WP_037500227.1 | -
MOHMT: 3-methyl-2-oxobutanoate hydroxymethyltransferase | 3-Methyl-2-oxobutanoate + H2O + 5,10-Methylenetetrahydrofolate -> 2-Dehydropantoate + 5,6,7,8-Tetrahydrofolate | cytosol | 2.1.2.11 | WP_037501301.1 | -
DPR: 2-dehydropantoate 2-reductase | 2-Dehydropantoate + H+ + NADPH -> NADP+ + (R)-Pantoate | cytosol | 1.1.1.169 | WP_037496649.1 | -
NADDP: NAD diphosphatase | H2O + NAD+ -> AMP + 2 H+ + NMN | cytosol | 3.6.1.9 | WP_037501263.1 | -
NMNAT: Nicotinamide-nucleotide adenylyltransferase | ATP + H+ + NMN -> NAD+ + Diphosphate | cytosol | 2.7.7.18 | WP_037495494.1 or WP_037497596.1 | -
NADK: NAD kinase | ATP + NAD+ -> ADP + H+ + NADP+ | cytosol | 2.7.1.23 | WP_037494749.1 | -
NADS1: NAD synthase (nh3) | ATP + Deamino-NAD+ + Ammonium -> AMP + H+ + NAD+ + Diphosphate | cytosol | 6.3.1.5 | WP_037494119.1 | -
NNAM: Nicotinamidase | H2O + Nicotinamide -> Nicotinate + Ammonium | cytosol | 3.5.1.19 | WP_037494093.1 | -
NPHS: Naphthoate synthase | O-Succinylbenzoyl-CoA -> CoA + 1,4-Dihydroxy-2-naphthoate | cytosol | 4.1.3.36 | WP_052072187.1 | -
RNMK: Ribosylnicotinamide kinase | ATP + N Ribosylnicotinamide C11H15N2O5 -> ADP + H+ + NMN | cytosol | 2.7.1.22 | WP_037495494.1 or WP_037501276.1 | -
TYRL: Tyrosine lyase | S-Adenosyl-L-methionine + NADPH + L-Tyrosine -> P-Cresol + 5'-Deoxyadenosine + Dehydroglycine + H+ + L-Methionine + NADP+ | cytosol | 4.1.99.19 | WP_037501548.1 | -